(R)-mevalonate degradation in Mesorhizobium prunaredense

Class: Metabolic intermediate metabolism. Proteins placed by automatic annotation (unreviewed entries).

Sub-pathway: (S)-3-hydroxy-3-methylglutaryl-CoA from (R)-mevalonate
Step 1 of 1: hydroxymethylglutaryl-CoA reductase (EC 1.1.1.88). Genes: mvaA (BQ8794_50739, A0A1R3VFE7)
  (R)-mevalonate + 2 NAD(+) + CoA = (3S)-3-hydroxy-3-methylglutaryl-CoA + 2 NADH + 2 H(+) [RHEA:14833]
